Tyrosine metabolism in Glaciecola pallidula DSM 14239 ACAM 615
Subsystem of EMBL GEMs Glaciecola pallidula DSM 14239 ACAM 615, a genome-scale metabolic model of Glaciecola pallidula DSM 14239 ACAM 615. It holds 5 reactions and 4 genes.
The model file names no subsystems; reactions are grouped by the subsystem or pathway that their identifiers have in BiGG, VMH, KEGG or MetaCyc, so a group may be only a fragment of its pathway.

1. 4 Hydroxyphenylpyruvateoxygen oxidoreductase (34HPPOR), EC 1.13.11.27
   3-(4-Hydroxyphenyl)pyruvate + O2 -> CO2 + Homogentisate  (cytosol)
   Genes: WP_006013803.1

2. Homogentisateoxygen 1 2 oxidoreductase  decyclizing (HGNTOR), EC 1.13.11.5
   O2 + Homogentisate -> H+ + 4 Maleylacetoacetate  (cytosol)

3. Maleylacetoacetate isomerase (MACACI), EC 5.2.1.2
   4 Maleylacetoacetate -> 4 Fumarylacetoacetate  (cytosol)
   Genes: WP_026843807.1

4. Fumarylacetoacetase (FUMAC), EC 3.7.1.2
   H2O + 4 Fumarylacetoacetate -> Acetoacetate + Fumarate + H+  (cytosol)

5. 2-hydroxyhepta-2,4-diene-1,7-dioate isomerase (HHDDI)
   2-Hydroxyhepta-2-4-dienedioate <-> 2-Oxohept-3-ene-1,7-dioate  (cytosol)
   Genes: WP_006008648.1 or WP_006014280.1